Clusters of the STRING functional association network
Organism: Trifolium pratense
Each line gives the genes, then the name.

L195_g028029, L195_g041656, L195_g015702, L195_g004296, L195_g011417 -> Mixed, incl. Vps51/Vps67, and Exocyst complex component Sec6
L195_g053286, L195_g055220, L195_g038518, L195_g039695, L195_g018182, L195_g023326, L195_g000083, L195_g000322, L195_g001330, L195_g001347, L195_g001946, L195_g003658, L195_g003701, L195_g004001, L195_g005216, L195_g006846, L195_g009105, L195_g009448, L195_g011649, L195_g012152, L195_g012456 -> ArfGAP domain superfamily, and AdipoR/Haemolysin-III-related
L195_g053286, L195_g055220, L195_g039695, L195_g018182, L195_g000322, L195_g001330, L195_g001347, L195_g001946, L195_g003658, L195_g003701, L195_g005216, L195_g006846, L195_g009448, L195_g011649, L195_g012152, L195_g012456 -> ARFGAP/RecO-like zinc finger
L195_g053286, L195_g018182, L195_g000322, L195_g001330, L195_g001347, L195_g001946, L195_g003658, L195_g005216, L195_g012152, L195_g012456 -> Putative GTP-ase activating proteins for the small GTPase, ARF, and COPI-coated vesicle budding
L195_g001347, L195_g003658, L195_g005216, L195_g012152, L195_g012456 -> ADP-ribosylation factor GTPase-activating protein AGD11/12/13, and COPI-coated vesicle budding
L195_g051139, L195_g051635, L195_g029457, L195_g029963, L195_g030866, L195_g033576, L195_g037566, L195_g047369, L195_g017604, L195_g018885, L195_g019489, L195_g019953, L195_g021283, L195_g026178, L195_g001014, L195_g002957, L195_g011743 -> C-5 cytosine methyltransferase, and UHRF1/2-like
L195_g051139, L195_g029963, L195_g033576, L195_g037566, L195_g047369, L195_g017604, L195_g019489, L195_g021283, L195_g026178, L195_g001014, L195_g002957, L195_g011743 -> C-5 cytosine methyltransferase
L195_g037566, L195_g047369, L195_g021283, L195_g026178, L195_g001014, L195_g002957, L195_g011743 -> DNA methylase, C-5 cytosine-specific, conserved site, and C-5 cytosine methyltransferase
L195_g049531, L195_g058792, epsin-2, L195_g054272, L195_g027356, L195_g028907, L195_g030326, L195_g030529, L195_g033577, L195_g040454, L195_g041192, L195_g042315, L195_g042583, L195_g042985, L195_g042980, L195_g043815, L195_g044997, L195_g044996, L195_g047829, L195_g015642, L195_g016112, L195_g017552, L195_g017694, L195_g018091, L195_g020639, L195_g022018, L195_g023008, L195_g023160, L195_g023672, L195_g023943, L195_g024008, L195_g021121, L195_g024474, L195_g025190, L195_g025225, L195_g026074, L195_g026450, L195_g001178, L195_g001326, L195_g001357, L195_g001832, L195_g001844, L195_g001992, L195_g002074, L195_g002073, L195_g003463, L195_g004360, L195_g006014, L195_g007628, L195_g008437, L195_g008568, L195_g008989, L195_g009266, L195_g011266, L195_g012448, L195_g012788 -> Clathrin binding, and EH domain
L195_g049531, L195_g058792, epsin-2, L195_g054272, L195_g027356, L195_g028907, L195_g030326, L195_g030529, L195_g033577, L195_g040454, L195_g041192, L195_g042315, L195_g042583, L195_g042985, L195_g042980, L195_g043815, L195_g044997, L195_g044996, L195_g047829, L195_g017552, L195_g017694, L195_g018091, L195_g020639, L195_g022018, L195_g023008, L195_g023160, L195_g023672, L195_g023943, L195_g024008, L195_g021121, L195_g024474, L195_g025190, L195_g025225, L195_g026074, L195_g026450, L195_g001178, L195_g001326, L195_g001357, L195_g001832, L195_g001844, L195_g001992, L195_g002074, L195_g002073, L195_g003463, L195_g004360, L195_g006014, L195_g007628, L195_g008437, L195_g008989, L195_g011266, L195_g012788 -> Clathrin vesicle coat, and AP180 N-terminal homology (ANTH) domain
L195_g049531, L195_g058792, epsin-2, L195_g054272, L195_g027356, L195_g028907, L195_g030326, L195_g030529, L195_g033577, L195_g040454, L195_g041192, L195_g042315, L195_g042583, L195_g042980, L195_g043815, L195_g044997, L195_g044996, L195_g047829, L195_g017552, L195_g017694, L195_g018091, L195_g020639, L195_g022018, L195_g023008, L195_g023160, L195_g023672, L195_g023943, L195_g024008, L195_g024474, L195_g025190, L195_g025225, L195_g026074, L195_g026450, L195_g001178, L195_g001326, L195_g001357, L195_g001832, L195_g001844, L195_g001992, L195_g002074, L195_g002073, L195_g004360, L195_g006014, L195_g007628, L195_g008437, L195_g008989 -> Mixed, incl. Clathrin vesicle coat, and EH domain
L195_g049531, L195_g058792, epsin-2, L195_g054272, L195_g027356, L195_g028907, L195_g030326, L195_g030529, L195_g040454, L195_g041192, L195_g042583, L195_g042980, L195_g043815, L195_g044997, L195_g044996, L195_g047829, L195_g017552, L195_g017694, L195_g018091, L195_g020639, L195_g022018, L195_g023008, L195_g023160, L195_g023672, L195_g023943, L195_g024474, L195_g025225, L195_g026074, L195_g026450, L195_g001326, L195_g001357, L195_g001832, L195_g001844, L195_g001992, L195_g002074, L195_g002073, L195_g006014, L195_g007628, L195_g008437, L195_g008989 -> Clathrin vesicle coat, and EH domain
L195_g049531, L195_g058792, L195_g054272, L195_g028907, L195_g030326, L195_g030529, L195_g040454, L195_g041192, L195_g042980, L195_g043815, L195_g044997, L195_g044996, L195_g047829, L195_g017552, L195_g017694, L195_g022018, L195_g023008, L195_g023160, L195_g023672, L195_g023943, L195_g024474, L195_g025225, L195_g026074, L195_g026450, L195_g001326, L195_g001357, L195_g001832, L195_g001844, L195_g001992, L195_g002074, L195_g006014, L195_g007628, L195_g008437 -> LDL clearance, and Clathrin coat
L195_g058792, L195_g054272, L195_g028907, L195_g030529, L195_g040454, L195_g041192, L195_g042980, L195_g043815, L195_g044997, L195_g047829, L195_g017552, L195_g017694, L195_g022018, L195_g023672, L195_g024474, L195_g025225, L195_g026074, L195_g026450, L195_g001326, L195_g001357, L195_g001832, L195_g001844, L195_g006014, L195_g007628, L195_g008437 -> Mixed, incl. LDL clearance, and NECAP, PHear domain
L195_g058792, L195_g054272, L195_g028907, L195_g030529, L195_g040454, L195_g041192, L195_g042980, L195_g043815, L195_g044997, L195_g017552, L195_g017694, L195_g023672, L195_g024474, L195_g026074, L195_g026450, L195_g001326, L195_g001357, L195_g001832, L195_g007628, L195_g008437 -> LDL clearance, and NECAP, PHear domain
L195_g058792, L195_g054272, L195_g028907, L195_g040454, L195_g042980, L195_g043815, L195_g044997, L195_g017552, L195_g017694, L195_g023672, L195_g024474, L195_g001326, L195_g001357, L195_g001832, L195_g008437 -> Mixed, incl. Clathrin adaptor activity, and NECAP, PHear domain
L195_g054272, L195_g028907, L195_g040454, L195_g042980, L195_g017552, L195_g017694, L195_g024474, L195_g001326, L195_g001357, L195_g008437 -> Mixed, incl. AP-2 adaptor complex, and NECAP, PHear domain
L195_g040454, L195_g042980, L195_g017694, L195_g001326, L195_g001357 -> AP-2 adaptor complex, and NECAP, PHear domain
L195_g054272, L195_g028907, L195_g017552, L195_g024474, L195_g008437 -> Mixed, incl. Calcium sensing receptor, plant, and AP-2 adaptor complex
L195_g048167, L195_g052014, L195_g027895, L195_g027896, L195_g030660, L195_g031669, L195_g032243, L195_g037792, L195_g038078, L195_g039885, L195_g043161, L195_g046707, L195_g015052, L195_g017920, L195_g023122, L195_g024902, L195_g000139, L195_g000170, L195_g000137, L195_g000733, L195_g001056, L195_g001129, L195_g001482, L195_g001874, L195_g002666, L195_g002997, L195_g004045, L195_g004500, L195_g004890, L195_g005133, L195_g005305, L195_g009800, L195_g012061, L195_g012899, L195_g013835, L195_g014289 -> AP-type membrane coat adaptor complex, and Clathrin propeller repeat
L195_g052014, L195_g027895, L195_g027896, L195_g031669, L195_g032243, L195_g037792, L195_g038078, L195_g043161, L195_g023122, L195_g000139, L195_g000170, L195_g000137, L195_g001056, L195_g001129, L195_g001874, L195_g002666, L195_g005133, L195_g005305, L195_g009800, L195_g012899, L195_g013835, L195_g014289 -> Lysosome Vesicle Biogenesis
L195_g027896, L195_g032243, L195_g037792, L195_g043161, L195_g023122, L195_g000139, L195_g001056, L195_g001129, L195_g001874, L195_g002666, L195_g005133, L195_g005305, L195_g009800, L195_g012899, L195_g013835 -> AP-4 adaptor complex, and AP complex subunit beta
L195_g027896, L195_g032243, L195_g023122, L195_g001056, L195_g001129, L195_g001874, L195_g005133, L195_g005305, L195_g009800, L195_g013835 -> AP-4 adaptor complex, and Beta-adaptin appendage, C-terminal subdomain
L195_g032243, L195_g001129, L195_g001874, L195_g005133, L195_g009800 -> AP-4 adaptor complex
L195_g027896, L195_g023122, L195_g001056, L195_g005305, L195_g013835 -> Adaptin C-terminal domain, and TP53-binding protein 1-like
L195_g037792, L195_g043161, L195_g000139, L195_g002666, L195_g012899 -> Golgi to lysosome transport, and AP-1 adaptor complex
L195_g048167, L195_g030660, L195_g039885, L195_g015052, L195_g017920, L195_g024902, L195_g001482, L195_g004045, L195_g004500, L195_g004890, L195_g012061 -> Mixed, incl. AP-3 adaptor complex, and Glucosylceramidase activity
L195_g015052, L195_g017920, L195_g001482, L195_g004045, L195_g012061 -> AP-3 adaptor complex, and Clathrin adaptor, mu subunit, conserved site
L195_g056152, L195_g029198, L195_g037174, L195_g047487, L195_g047607, L195_g018720, L195_g019346, L195_g019534, L195_g024563, L195_g024685, L195_g000560, L195_g003384, L195_g003702, L195_g007160, L195_g010851 -> Regulated-SNARE-like domain, and ADP-ribosylation factor GTPase-activating protein AGD14-like
L195_g047607, L195_g018720, L195_g019346, L195_g019534, L195_g024563, L195_g024685 -> Regulated-SNARE-like domain, and ADP-ribosylation factor GTPase-activating protein AGD14-like
L195_g037174, L195_g000560, L195_g003384, L195_g003702, L195_g007160, L195_g010851 -> Mixed, incl. ADP-ribosylation factor GTPase-activating protein AGD14-like, and Regulated-SNARE-like domain
L195_g058691, L195_g058714, L195_g051986, L195_g052308, L195_g028680, L195_g030229, L195_g030912, L195_g032192, L195_g034460, L195_g036929, L195_g040658, L195_g017896, L195_g018375, L195_g018607, L195_g023053, L195_g024321, L195_g025704, L195_g025788, L195_g026736, L195_g000142, L195_g000141, L195_g001177, L195_g001321, L195_g002828, L195_g003173, L195_g003174, L195_g003462, L195_g003850, L195_g004222, L195_g006724, L195_g012238, L195_g012416 -> Retromer complex, and Glycoside hydrolase, family 16, active site
L195_g058691, L195_g058714, L195_g052308, L195_g028680, L195_g030229, L195_g030912, L195_g032192, L195_g040658, L195_g017896, L195_g018607, L195_g023053, L195_g024321, L195_g025704, L195_g025788, L195_g000142, L195_g000141, L195_g001177, L195_g001321, L195_g002828, L195_g003173, L195_g003174, L195_g003462, L195_g003850, L195_g004222, L195_g006724, L195_g012238, L195_g012416 -> Retromer complex, and Glycoside hydrolase, family 16, active site
L195_g058714, L195_g052308, L195_g028680, L195_g030229, L195_g030912, L195_g032192, L195_g040658, L195_g018607, L195_g023053, L195_g025704, L195_g000142, L195_g000141, L195_g001177, L195_g001321, L195_g002828, L195_g003173, L195_g003174, L195_g003850, L195_g004222, L195_g006724, L195_g012238, L195_g012416 -> Retromer complex, and Glycoside hydrolase, family 16, active site
L195_g058714, L195_g052308, L195_g028680, L195_g030912, L195_g032192, L195_g018607, L195_g023053, L195_g000142, L195_g000141, L195_g001177, L195_g001321, L195_g003173, L195_g003850, L195_g004222, L195_g006724, L195_g012238, L195_g012416 -> Retromer complex, and Beta-glucanase
L195_g058714, L195_g032192, L195_g018607, L195_g000142, L195_g001177, L195_g001321, L195_g003173, L195_g003850, L195_g004222, L195_g006724, L195_g012238, L195_g012416 -> Retromer complex
L195_g032192, L195_g018607, L195_g000142, L195_g001177, L195_g001321, L195_g006724, L195_g012416 -> Vacuolar protein sorting-associated protein 35, and Receptor recycling
L195_g051986, L195_g034460, L195_g036929, L195_g018375, L195_g026736 -> BLOC complex, and ADP-ribosylation factor family
L195_g054935, L195_g054968, L195_g056349, L195_g056478, peroxidase-11, L195_g034717, L195_g042378, L195_g042941, L195_g044993, L195_g016866, L195_g017401, L195_g019350, L195_g018472, L195_g026884, L195_g001068, L195_g002141, L195_g003144, L195_g006865, L195_g007088, L195_g008874, L195_g008850 -> G protein activity, and D-ribulokinase activity
L195_g054968, L195_g056478, L195_g042378, L195_g042941, L195_g044993, L195_g016866, L195_g017401, L195_g019350, L195_g018472, L195_g026884, L195_g001068, L195_g002141, L195_g003144, L195_g006865, L195_g008874, L195_g008850 -> G protein activity, and D-ribulokinase activity
